4-hydroxy-2(1H)-quinolone biosynthesis in Paragemmobacter aquarius
Subsystem of Gemmobacter-aquarius (paromita98/RECONSTRUCTION-OF-GENOME-SCALE-METABOLIC-MODEL), a genome-scale metabolic model of Paragemmobacter aquarius. It holds 4 reactions and 2 genes.

1. chorismate pyruvate-lyase (amino-accepting; anthranilate-forming) (rxn00726_c0), EC 4.1.3.27
   NH3 + Chorismate => H2O + H+ + Pyruvate + Anthranilate  (cytosol)
   Genes: NZ_CP028918_1_1537435_1536854 and NZ_CP028918_1_1540438_1539020

2. Anthranilate:CoA ligase (AMP-forming) (rxn00723_c0), EC 6.2.1.32
   ATP + CoA + Anthranilate => PPi + AMP + Anthranilyl-CoA  (cytosol)

3. Chorismate pyruvate-lyase (amino-accepting) (rxn00727_c0), EC 4.1.3.27
   L-Glutamine + Chorismate => H+ + Pyruvate + L-Glutamate + Anthranilate  (cytosol)
   Genes: NZ_CP028918_1_1537435_1536854 and NZ_CP028918_1_1540438_1539020

4. N-Methylanthranilate:CoA ligase (AMP-forming) (rxn05125_c0), EC 6.2.1.32
   ATP + CoA + N-Methylanthranilate => PPi + AMP + N-Methylanthraniloyl-CoA  (cytosol)

Genes: NZ_CP028918_1_1537435_1536854, NZ_CP028918_1_1540438_1539020